Redox homeostasis > ascorbate-based redox regulation > cyt-b561 electron shuttle hemoprotein (CYBASC)
Hordeum vulgare, MapMan bin assignment (PLAZA 5.0)

Identifier: 10.5.5
Parent bin: Redox homeostasis > ascorbate-based redox regulation

Genes assigned to this bin (7):
Horvu_MOREX_1H01G291100 Horvu_MOREX_2H01G558800 Horvu_MOREX_3H01G682200 Horvu_MOREX_4H01G050400 Horvu_MOREX_6H01G359600 Horvu_MOREX_7H01G380700 Horvu_MOREX_7H01G451800
